A KEGG organism pathway
Organism: Thermotoga maritima MSB8 (Prokaryotes > Bacteria > Thermotogota > Thermotoga)
Derived from the reference map by orthology, which does not show that the pathway is active here.

## Genes
  TM1480: preprotein translocase SecY subunit [K03076]
  TM0452: preprotein translocase SecE subunit [K03073]
  TM0479: hypothetical protein [K03075]
  TM0860: protein-export membrane protein SecD, putative [K03072]
  TM0861: protein-export membrane protein SecF, putative [K03074]
  TM0859: hypothetical protein [K03210]
  TM1461: inner membrane protein, putative [K03217]
  TM1578: preprotein translocase SecA subunit [K03070; EC 7.4.2.8]
  TM1565: signal recognition particle protein [K03106; EC 3.6.5.4]
  TM0570: cell division protein FtsY [K03110]
  TM1572: signal peptidase I, putative [K03100; EC 3.4.21.89]
  TM0463: lipoprotein signal peptidase [K03101; EC 3.4.23.36]

Name of this pathway: Protein export - Thermotoga maritima MSB8
KEGG pathway tma03060
Class: Genetic Information Processing > Folding, sorting and degradation

The protein export is the active transport of proteins from the cytoplasm to the exterior of the cell, or to the periplasmic compartment in Gram-negative bacteria. The sec dependent pathway is the general protein export system that transports newly synthesized proteins into or across the cell membrane. The translocation channel is formed from a conserved trimeric membrane protein complex, called the Sec61/SecY complex. The twin-arginine translocation (Tat) pathway is another protein transport system that transports folded proteins in bacteria, archaea, and chloroplasts. Many Tat systems comprise three functionally different membrane proteins, TatA, TatB, and TatC, but TatA and TatE seem to have overlapping functions, with TatA having by far the more important role.
